A KEGG organism pathway
Organism: Conchiformibius steedae (Prokaryotes > Bacteria > Betaproteobacteria > Conchiformibius)
Projected from a reference pathway through KEGG orthologs, so not all of it need apply to this organism.
Only part of this genome's gene assignments is listed here.

Genes
  icd (H3L98_06085): NADP-dependent isocitrate dehydrogenase [K00031; EC 1.1.1.42]
  H3L98_07390: AMP-binding protein [K01897; EC 6.2.1.3]
  H3L98_03055: catalase [K03781; EC 1.11.1.6]
  sodA (H3L98_04990): superoxide dismutase [Mn] [K04564; EC 1.15.1.1]

Name of this pathway: Peroxisome - Conchiformibius steedae
KEGG pathway cste04146
Class: Cellular Processes > Transport and catabolism
